ADP-L-glycero-beta-D-manno-heptose biosynthesis in Oryzomicrobium terrae

Class: Nucleotide-sugar biosynthesis. Proteins placed by automatic annotation (unreviewed entries).

Sub-pathway: ADP-L-glycero-beta-D-manno-heptose from D-glycero-beta-D-manno-heptose 7-phosphate
Step 4 of 4: ADP-glyceromanno-heptose 6-epimerase (EC 5.1.3.20). Genes: rfaD (OTERR_21780, A0A5C1EAI3)
  ADP-D-glycero-beta-D-manno-heptose = ADP-L-glycero-beta-D-manno-heptose [RHEA:17577]
